Organism: Lupinus albus
Source: MapMan bin assignment (PLAZA 5.0)

Component NDUFA13 (2):
Lalb_Chr01g0011251 Lalb_Chr03g0036811

Component NDUFA2 (2):
Lalb_Chr07g0194241, Lalb_Chr12g0209921

Component NDUFA3 (2):
Lalb_Chr15g0076341, Lalb_Chr18g0044541

Component NDUFA5 (2):
Lalb_Chr03g0034981 Lalb_Chr19g0130491

Component NDUFA6 (3):
Lalb_Chr03g0032141, Lalb_Chr19g0132971, Lalb_Chr19g0132981

Component NDUFA7 (1):
Lalb_Chr13g0302801

Component NDUFA8 (2):
Lalb_Chr07g0189611, Lalb_Chr13g0291661

Component NDUFA9 (2):
Lalb_Chr02g0152761, Lalb_Chr06g0170741

Component NDUFA12 (1):
Lalb_Chr05g0211271

MapMan bin: Cellular respiration > oxidative phosphorylation > NADH dehydrogenase complex > non-core modules > alpha subcomplex
Identifier: 2.4.1.4.1
Parent bin: Cellular respiration > oxidative phosphorylation > NADH dehydrogenase complex > non-core modules
Child terms with annotated genes: Cellular respiration > oxidative phosphorylation > NADH dehydrogenase complex > non-core modules > alpha subcomplex > component NDUFA13 (2); Cellular respiration > oxidative phosphorylation > NADH dehydrogenase complex > non-core modules > alpha subcomplex > component NDUFA2 (2); Cellular respiration > oxidative phosphorylation > NADH dehydrogenase complex > non-core modules > alpha subcomplex > component NDUFA3 (2); Cellular respiration > oxidative phosphorylation > NADH dehydrogenase complex > non-core modules > alpha subcomplex > component NDUFA5 (2); Cellular respiration > oxidative phosphorylation > NADH dehydrogenase complex > non-core modules > alpha subcomplex > component NDUFA6 (3); Cellular respiration > oxidative phosphorylation > NADH dehydrogenase complex > non-core modules > alpha subcomplex > component NDUFA7 (1); Cellular respiration > oxidative phosphorylation > NADH dehydrogenase complex > non-core modules > alpha subcomplex > component NDUFA8 (2); Cellular respiration > oxidative phosphorylation > NADH dehydrogenase complex > non-core modules > alpha subcomplex > component NDUFA9 (2); Cellular respiration > oxidative phosphorylation > NADH dehydrogenase complex > non-core modules > alpha subcomplex > component NDUFA12 (1)
